Other glycan degradation - Mucilaginibacter gossypii
KEGG pathway mgos00511
Organism: Mucilaginibacter gossypii (Prokaryotes > Bacteria > Bacteroidota > Mucilaginibacter)
Projected from a reference pathway through KEGG orthologs, so not all of it need apply to this organism.
Class: Metabolism > Glycan biosynthesis and metabolism

Genes
- DIU38_014895: SGNH/GDSL hydrolase family protein [K01186; EC 3.2.1.18]
- DIU38_002740: glycoside hydrolase family 2 protein [K01190; EC 3.2.1.23]
- DIU38_003295: beta-galactosidase [K01190; EC 3.2.1.23]
- DIU38_003345: beta-galactosidase [K01190; EC 3.2.1.23]
- DIU38_017790: DUF4982 domain-containing protein [K01190; EC 3.2.1.23]
- DIU38_017935: DUF4981 domain-containing protein [K01190; EC 3.2.1.23]
- DIU38_018055: DUF4982 domain-containing protein [K01190; EC 3.2.1.23]
- DIU38_018070: DUF4982 domain-containing protein [K01190; EC 3.2.1.23]
- DIU38_021190: DUF4982 domain-containing protein [K01190; EC 3.2.1.23]
- DIU38_022060: DUF4981 domain-containing protein [K01190; EC 3.2.1.23]
- DIU38_007025: family 20 glycosylhydrolase [K12373; EC 3.2.1.52]
- DIU38_007670: family 20 glycosylhydrolase [K12373; EC 3.2.1.52]
- DIU38_010760: family 20 glycosylhydrolase [K12373; EC 3.2.1.52]
- DIU38_013370: beta-N-acetylhexosaminidase [K12373; EC 3.2.1.52]
- DIU38_018325: beta-N-acetylhexosaminidase [K12373; EC 3.2.1.52]
- DIU38_018370: family 20 glycosylhydrolase [K12373; EC 3.2.1.52]
- DIU38_029425: family 20 glycosylhydrolase [K12373; EC 3.2.1.52]
- DIU38_029625: family 20 glycosylhydrolase [K12373; EC 3.2.1.52]
- DIU38_002825: glycoside hydrolase [K01191; EC 3.2.1.24]
- DIU38_001115: alpha-L-fucosidase [K01206; EC 3.2.1.51]
- DIU38_001130: alpha-L-fucosidase [K01206; EC 3.2.1.51]
- DIU38_002345: alpha-L-fucosidase [K01206; EC 3.2.1.51]
- DIU38_002715: alpha-L-fucosidase [K01206; EC 3.2.1.51]
- DIU38_002745: alpha-L-fucosidase [K01206; EC 3.2.1.51]
- DIU38_003285: alpha-L-fucosidase [K01206; EC 3.2.1.51]
- DIU38_004165: alpha-L-fucosidase [K01206; EC 3.2.1.51]
- DIU38_004170: alpha-L-fucosidase [K01206; EC 3.2.1.51]
- DIU38_004340: carbohydrate-binding protein [K01206; EC 3.2.1.51]
- DIU38_007015: alpha-L-fucosidase [K01206; EC 3.2.1.51]
- DIU38_007030: hypothetical protein [K01206; EC 3.2.1.51]
- DIU38_008395: alpha-L-fucosidase [K01206; EC 3.2.1.51]
- DIU38_013570: alpha-L-fucosidase [K01206; EC 3.2.1.51]
- DIU38_014920: hypothetical protein [K01206; EC 3.2.1.51]
- DIU38_021990: alpha-L-fucosidase [K01206; EC 3.2.1.51]
- DIU38_004345: glycoside hydrolase family 95 protein [K15923; EC 3.2.1.51]
- DIU38_014925: glycoside hydrolase family 95 protein [K15923; EC 3.2.1.51]
- DIU38_018075: glycoside hydrolase family 95 protein [K15923; EC 3.2.1.51]
- DIU38_028140: glycoside hydrolase family 95 protein [K15923; EC 3.2.1.51]
- DIU38_014475: N(4)-(beta-N-acetylglucosaminyl)-L-asparaginase [K01444; EC 3.5.1.26]
- DIU38_002075: glycosyl hydrolase [K01201; EC 3.2.1.45]
- DIU38_026685: glucan endo-1,6-beta-glucosidase [K01201; EC 3.2.1.45]
- DIU38_026890: glucosylceramidase [K01201; EC 3.2.1.45]
